Lipoic acid metabolism - Coniophora puteana
KEGG pathway cput00785
Organism: Coniophora puteana (Eukaryotes > Fungi > Basidiomycetes > Agaricomycetes)
Derived from the reference map by orthology, which does not show that the pathway is active here.
Class: Metabolism > Metabolism of cofactors and vitamins

[Glycine cleavage system (module M00621, complete in this genome)]
1. Glycine + Lipoylprotein <=> [Protein]-S8-aminomethyldihydrolipoyllysine + CO2 (R03425, EC 1.4.4.2). Catalysed by glycine cleavage system P protein (glycine dehydrogenase): CONPUDRAFT_134351.
2. [Protein]-S8-aminomethyldihydrolipoyllysine + Tetrahydrofolate <=> Dihydrolipoylprotein + 5,10-Methylenetetrahydrofolate + Ammonia (R04125, EC 2.1.2.10). Catalysed by glycine cleavage system T protein (aminomethyltransferase): CONPUDRAFT_93569.
3. Dihydrolipoylprotein <=> Lipoylprotein. Dihydrolipoylprotein + NAD+ <=> Lipoylprotein + NADH + H+ (R03815, EC 1.8.1.4). Catalysed by dihydrolipoyl dehydrogenase: CONPUDRAFT_93349.
4. From the substrate of step 2: Glycine + Tetrahydrofolate => Ammonia + 5,10-Methylenetetrahydrofolate. Glycine + Tetrahydrofolate + NAD+ <=> 5,10-Methylenetetrahydrofolate + Ammonia + CO2 + NADH + H+ (R01221, EC 1.4.1.27). Catalysed by glycine cleavage system P protein (glycine dehydrogenase): CONPUDRAFT_134351; dihydrolipoyl dehydrogenase: CONPUDRAFT_93349; glycine cleavage system T protein (aminomethyltransferase): CONPUDRAFT_93569; glycine cleavage system H protein: CONPUDRAFT_45423.

[Lipoic acid biosynthesis, eukaryotes, octanoyl-ACP => dihydrolipoyl-H (module M00882, complete in this genome)]
1. Octanoyl-[acp] => [Glycine cleavage system H]-N6-octanoyl-L-lysine. Octanoyl-[acp] + Glycine cleavage system H <=> [Glycine cleavage system H]-N6-octanoyl-L-lysine + Acyl-carrier protein (R12428, EC 2.3.1.181). Catalysed by lipoyl(octanoyl) transferase 2: CONPUDRAFT_161126.
2. [Glycine cleavage system H]-N6-octanoyl-L-lysine => Dihydrolipoylprotein. [Glycine cleavage system H]-N6-octanoyl-L-lysine + [Fe-S] cluster scaffold protein carrying a [4Fe-4S]2+ cluster + 2 S-Adenosyl-L-methionine + 2 Reduced [2Fe-2S] ferredoxin + 8 H+ <=> Dihydrolipoylprotein + [Fe-S] cluster scaffold protein + 2 Hydrogen sulfide + 4 Fe2+ + 2 L-Methionine + 2 5'-Deoxyadenosine + 2 Oxidized [2Fe-2S] ferredoxin (R12424, EC 2.8.1.8). Catalysed by lipoyl synthase: CONPUDRAFT_95253.

[Further reactions]
* [Lipoyl-carrier protein E2]-N6-octanoyl-L-lysine => Enzyme N6-(dihydrolipoyl)lysine. [Lipoyl-carrier protein E2]-N6-octanoyl-L-lysine + [Fe-S] cluster scaffold protein carrying a [4Fe-4S]2+ cluster + 2 S-Adenosyl-L-methionine + 2 Reduced [2Fe-2S] ferredoxin + 8 H+ <=> Enzyme N6-(dihydrolipoyl)lysine + [Fe-S] cluster scaffold protein + 2 Hydrogen sulfide + 4 Fe2+ + 2 L-Methionine + 2 5'-Deoxyadenosine + 2 Oxidized [2Fe-2S] ferredoxin (R12423, EC 2.8.1.8). Catalysed by lipoyl synthase: CONPUDRAFT_95253.
* Pyruvate + Thiamin diphosphate => 2-(alpha-Hydroxyethyl)thiamine diphosphate. Pyruvate + Thiamin diphosphate <=> 2-(alpha-Hydroxyethyl)thiamine diphosphate + CO2 (R00014, EC 1.2.4.1). Catalysed by pyruvate dehydrogenase E1 component subunit alpha: CONPUDRAFT_116812.
* 2-(alpha-Hydroxyethyl)thiamine diphosphate + Enzyme N6-(lipoyl)lysine <=> [Dihydrolipoyllysine-residue acetyltransferase] S-acetyldihydrolipoyllysine + Thiamin diphosphate (R03270, EC 1.2.4.1). Catalysed by pyruvate dehydrogenase E1 component subunit alpha: CONPUDRAFT_116812.
* [Dihydrolipoyllysine-residue acetyltransferase] S-acetyldihydrolipoyllysine => Acetyl-CoA + Enzyme N6-(dihydrolipoyl)lysine. Acetyl-CoA + Enzyme N6-(dihydrolipoyl)lysine <=> CoA + [Dihydrolipoyllysine-residue acetyltransferase] S-acetyldihydrolipoyllysine (R02569, EC 2.3.1.12). Catalysed by pyruvate dehydrogenase E2 component (dihydrolipoyllysine-residue acetyltransferase): CONPUDRAFT_161318.
* Enzyme N6-(dihydrolipoyl)lysine <=> Enzyme N6-(lipoyl)lysine. Enzyme N6-(dihydrolipoyl)lysine + NAD+ <=> Enzyme N6-(lipoyl)lysine + NADH + H+ (R07618, EC 1.8.1.4). Catalysed by dihydrolipoyl dehydrogenase: CONPUDRAFT_93349.
* Links Enzyme N6-(dihydrolipoyl)lysine + 2-Methylpropanoyl-CoA and [Dihydrolipoyllysine-residue (2-methylpropanoyl)transferase] S-(2-methylpropanoyl)dihydrolipoyllysine. 2-Methylpropanoyl-CoA + Enzyme N6-(dihydrolipoyl)lysine <=> CoA + [Dihydrolipoyllysine-residue (2-methylpropanoyl)transferase] S-(2-methylpropanoyl)dihydrolipoyllysine (R02662, EC 2.3.1.168). Catalysed by 2-oxoisovalerate dehydrogenase E2 component (dihydrolipoyl transacylase): CONPUDRAFT_133657.
* Links Enzyme N6-(dihydrolipoyl)lysine + (S)-2-Methylbutanoyl-CoA and [Dihydrolipoyllysine-residue (2-methylpropanoyl)transferase] S-(2-methylbutanoyl)dihydrolipoyllysine. (S)-2-Methylbutanoyl-CoA + Enzyme N6-(dihydrolipoyl)lysine <=> CoA + [Dihydrolipoyllysine-residue (2-methylpropanoyl)transferase] S-(2-methylbutanoyl)dihydrolipoyllysine (R03174, EC 2.3.1.168). Catalysed by 2-oxoisovalerate dehydrogenase E2 component (dihydrolipoyl transacylase): CONPUDRAFT_133657.
* Links Enzyme N6-(dihydrolipoyl)lysine + 3-Methylbutanoyl-CoA and [Dihydrolipoyllysine-residue (2-methylpropanoyl)transferase] S-(3-methylbutanoyl)dihydrolipoyllysine. 3-Methylbutanoyl-CoA + Enzyme N6-(dihydrolipoyl)lysine <=> CoA + [Dihydrolipoyllysine-residue (2-methylpropanoyl)transferase] S-(3-methylbutanoyl)dihydrolipoyllysine (R04097, EC 2.3.1.168). Catalysed by 2-oxoisovalerate dehydrogenase E2 component (dihydrolipoyl transacylase): CONPUDRAFT_133657.
* 2-Oxoglutarate + Thiamin diphosphate => 3-Carboxy-1-hydroxypropyl-ThPP. 2-Oxoglutarate + Thiamin diphosphate <=> 3-Carboxy-1-hydroxypropyl-ThPP + CO2 (R00621, EC 1.2.4.2). Catalysed by 2-oxoglutarate dehydrogenase E1 component: CONPUDRAFT_120732, CONPUDRAFT_124320.
* 3-Carboxy-1-hydroxypropyl-ThPP + Enzyme N6-(lipoyl)lysine <=> [Dihydrolipoyllysine-residue succinyltransferase] S-succinyldihydrolipoyllysine + Thiamin diphosphate (R03316, EC 1.2.4.2). Catalysed by 2-oxoglutarate dehydrogenase E1 component: CONPUDRAFT_120732, CONPUDRAFT_124320.
* Links Thiamin diphosphate + 3-Methyl-2-oxobutanoic acid and 2-Methyl-1-hydroxypropyl-ThPP. 3-Methyl-2-oxobutanoic acid + Thiamin diphosphate <=> 2-Methyl-1-hydroxypropyl-ThPP + CO2 (R07599, EC 1.2.4.4). Catalysed by 2-oxoisovalerate dehydrogenase E1 component subunit beta: CONPUDRAFT_47743.
* Links 2-Methyl-1-hydroxypropyl-ThPP + Enzyme N6-(lipoyl)lysine and Thiamin diphosphate + [Dihydrolipoyllysine-residue (2-methylpropanoyl)transferase] S-(2-methylpropanoyl)dihydrolipoyllysine. 2-Methyl-1-hydroxypropyl-ThPP + Enzyme N6-(lipoyl)lysine <=> [Dihydrolipoyllysine-residue (2-methylpropanoyl)transferase] S-(2-methylpropanoyl)dihydrolipoyllysine + Thiamin diphosphate (R07600, EC 1.2.4.4). Catalysed by 2-oxoisovalerate dehydrogenase E1 component subunit beta: CONPUDRAFT_47743.
* Links Thiamin diphosphate + 4-Methyl-2-oxopentanoate and 3-Methyl-1-hydroxybutyl-ThPP. 4-Methyl-2-oxopentanoate + Thiamin diphosphate <=> 3-Methyl-1-hydroxybutyl-ThPP + CO2 (R07601, EC 1.2.4.4). Catalysed by 2-oxoisovalerate dehydrogenase E1 component subunit beta: CONPUDRAFT_47743.
* Links 3-Methyl-1-hydroxybutyl-ThPP + Enzyme N6-(lipoyl)lysine and Thiamin diphosphate + [Dihydrolipoyllysine-residue (2-methylpropanoyl)transferase] S-(3-methylbutanoyl)dihydrolipoyllysine. 3-Methyl-1-hydroxybutyl-ThPP + Enzyme N6-(lipoyl)lysine <=> [Dihydrolipoyllysine-residue (2-methylpropanoyl)transferase] S-(3-methylbutanoyl)dihydrolipoyllysine + Thiamin diphosphate (R07602, EC 1.2.4.4). Catalysed by 2-oxoisovalerate dehydrogenase E1 component subunit beta: CONPUDRAFT_47743.
* Links Thiamin diphosphate + (S)-3-Methyl-2-oxopentanoic acid and 2-Methyl-1-hydroxybutyl-ThPP. (S)-3-Methyl-2-oxopentanoic acid + Thiamin diphosphate <=> 2-Methyl-1-hydroxybutyl-ThPP + CO2 (R07603, EC 1.2.4.4). Catalysed by 2-oxoisovalerate dehydrogenase E1 component subunit beta: CONPUDRAFT_47743.
* Links 2-Methyl-1-hydroxybutyl-ThPP + Enzyme N6-(lipoyl)lysine and Thiamin diphosphate + [Dihydrolipoyllysine-residue (2-methylpropanoyl)transferase] S-(2-methylbutanoyl)dihydrolipoyllysine. 2-Methyl-1-hydroxybutyl-ThPP + Enzyme N6-(lipoyl)lysine <=> [Dihydrolipoyllysine-residue (2-methylpropanoyl)transferase] S-(2-methylbutanoyl)dihydrolipoyllysine + Thiamin diphosphate (R07604, EC 1.2.4.4). Catalysed by 2-oxoisovalerate dehydrogenase E1 component subunit beta: CONPUDRAFT_47743.
* Thiamin diphosphate + 2-Oxoadipate => 4-Carboxy-1-hydroxybutyryl-ThPP. 2-Oxoadipate + Thiamin diphosphate <=> 4-Carboxy-1-hydroxybutyryl-ThPP + CO2 (R13166, EC 1.2.4.-). Catalysed by 2-oxoadipate dehydrogenase E1 component: CONPUDRAFT_107933.
* 4-Carboxy-1-hydroxybutyryl-ThPP + Enzyme N6-(lipoyl)lysine <=> [Dihydrolipoyllysine-residue succinyltransferase] S-glutaryldihydrolipoyllysine + Thiamin diphosphate (R13167, EC 1.2.4.-). Catalysed by 2-oxoadipate dehydrogenase E1 component: CONPUDRAFT_107933.
* [Dihydrolipoyllysine-residue succinyltransferase] S-glutaryldihydrolipoyllysine => Enzyme N6-(dihydrolipoyl)lysine + Glutaryl-CoA. Glutaryl-CoA + Enzyme N6-(dihydrolipoyl)lysine <=> CoA + [Dihydrolipoyllysine-residue succinyltransferase] S-glutaryldihydrolipoyllysine (R02571, EC 2.3.1.61). Catalysed by 2-oxoglutarate dehydrogenase E2 component (dihydrolipoamide succinyltransferase): CONPUDRAFT_83861.
* [Dihydrolipoyllysine-residue succinyltransferase] S-succinyldihydrolipoyllysine => Succinyl-CoA + Enzyme N6-(dihydrolipoyl)lysine. Succinyl-CoA + Enzyme N6-(dihydrolipoyl)lysine <=> CoA + [Dihydrolipoyllysine-residue succinyltransferase] S-succinyldihydrolipoyllysine (R02570, EC 2.3.1.61). Catalysed by 2-oxoglutarate dehydrogenase E2 component (dihydrolipoamide succinyltransferase): CONPUDRAFT_83861.
* (R)-Lipoate => Lipoyl-AMP. ATP + (R)-Lipoate <=> Diphosphate + Lipoyl-AMP (R07770, EC 6.3.1.20). Catalysed by lipoate---protein ligase: CONPUDRAFT_64138.
* Octanoic acid => [Lipoyl-carrier protein E2]-N6-octanoyl-L-lysine. ATP + Octanoic acid + Lipoyl-carrier protein E2 <=> [Lipoyl-carrier protein E2]-N6-octanoyl-L-lysine + AMP + Diphosphate (R12429, EC 6.3.1.20). Catalysed by lipoate---protein ligase: CONPUDRAFT_64138.
* (R)-Lipoate => Lipoylprotein. ATP + (R)-Lipoate + Glycine cleavage system H <=> Lipoylprotein + AMP + Diphosphate (R12433, EC 6.3.1.20). Catalysed by lipoate---protein ligase: CONPUDRAFT_64138.
* Dihydrolipoate => Dihydrolipoyl-AMP. ATP + Dihydrolipoate <=> Dihydrolipoyl-AMP + Diphosphate (R12434). Catalysed by lipoate---protein ligase: CONPUDRAFT_64138.
* (R)-Lipoate => Enzyme N6-(lipoyl)lysine. ATP + (R)-Lipoate + Lipoyl-carrier protein E2 <=> Enzyme N6-(lipoyl)lysine + AMP + Diphosphate (R12449, EC 6.3.1.20). Catalysed by lipoate---protein ligase: CONPUDRAFT_64138.

[Modules complete in this genome]
* Glycine cleavage system (M00621)
* Lipoic acid biosynthesis, eukaryotes, octanoyl-ACP => dihydrolipoyl-H (M00882)
